One subsystem of EMBL GEMs Methylomicrobium buryatense 5G, a genome-scale metabolic model of Methylomicrobium buryatense 5G: 14 reactions and 10 genes.
The model file names no subsystems; reactions are grouped by the subsystem or pathway that their identifiers have in BiGG, VMH, KEGG or MetaCyc, so a group may be only a fragment of its pathway.

reaction | equation | compartment | EC | gene rule | PMID
Catechol transport via diffusion  extracellular to periplasm | Catechol [extracellular space] ⇌ Catechol [periplasm] | several | - | - | -
CHOLS LPAREN ex RPAREN | Choline sulfate [extracellular space] ⇌ Choline sulfate [periplasm] | several | - | WP_014148720.1 | -
Cromate transport via diffusion (extracellular to periplasm) | Chromate [extracellular space] ⇌ Chromate [periplasm] | several | - | WP_017838797.1 | -
Fe-enterobactin transport via ton system (extracellular) | Fe-enterobactin [extracellular space] + H+ [periplasm] → H+ [cytosol] + Fe-enterobactin [periplasm] | several | - | - | -
Guanine transport via diffusion (extracellular to periplasm) | Guanine [extracellular space] ⇌ Guanine [periplasm] | several | - | WP_017838797.1 | -
Bicarbonate transport via diffusion (extracellular to periplasm) | Bicarbonate [extracellular space] ⇌ Bicarbonate [periplasm] | several | - | - | -
KDO(2)-lipid IV A transport via vector (periplasm to extracellular) | KDO(2)-lipid IV(A) [periplasm] → KDO(2)-lipid IV(A) [extracellular space] | several | - | - | -
Oxalate:Formate antiporter (extracellular to periplasm) | Oxalate [extracellular space] ⇌ Oxalate [periplasm] | several | - | WP_017838797.1 | -
Salmochelin S4 Fe III transport via ton system extracellular | H+ [periplasm] + Salmochelin-S4-Fe-III [extracellular space] → H+ [cytosol] + Salmochelin-S4-Fe-III [periplasm] | several | - | (WP_014147531.1 and WP_014149447.1 and WP_017842503.1 and WP_083877785.1) or (WP_014147531.1 and WP_017841523.1 and WP_017842503.1 and WP_083877785.1) | -
Toluene  outer membrane porin transport | Toluene [extracellular space] ⇌ Toluene [periplasm] | several | - | WP_017838797.1 | -
Novobiocin transport via diffusion (extracellular to periplasm) | Novobiocin [extracellular space] ⇌ Novobiocin [periplasm] | several | - | none (spontaneous) | -
Novobiocin transport via TolC system | H+ [periplasm] + Novobiocin [periplasm] → H+ [cytosol] + Novobiocin [extracellular space] | several | - | WP_017839487.1 and WP_017839488.1 and WP_017840392.1 | -
Rifampin transport via diffusion (extracellular to periplasm) | Rifampin [extracellular space] ⇌ Rifampin [periplasm] | several | - | none (spontaneous) | -
Rifampin transport via TolC system | H+ [periplasm] + Rifampin [periplasm] → H+ [cytosol] + Rifampin [extracellular space] | several | - | WP_017839487.1 and WP_017839488.1 and WP_017840392.1 | -

Subsystem: Transport, Outer Membrane